N-acetylmuramate degradation in Microbacterium caowuchunii

Class: Amino-sugar metabolism. Proteins placed by automatic annotation (unreviewed entries).

Member: N-acetylmuramic acid 6-phosphate etherase (EC 4.2.1.126). Genes: murQ (F6B40_11820, A0A5N0TBN7)
  N-acetyl-D-muramate 6-phosphate + H2O = N-acetyl-D-glucosamine 6-phosphate + (R)-lactate [RHEA:26410]
